Organism: Pseudocercospora fuligena. Proteins placed by automatic annotation (unreviewed entries).

Sub-pathway: phosphatidylethanolamine from CDP-diacylglycerol
Step 1 of 2: CDP-diacylglycerol--serine O-phosphatidyltransferase (EC 2.7.8.8). Genes: HII31_00435 (A0A8H6RVP3)
  a CDP-1,2-diacyl-sn-glycerol + L-serine = a 1,2-diacyl-sn-glycero-3-phospho-L-serine + CMP + H(+) [RHEA:16913]
Step 2 of 2: phosphatidylserine decarboxylase (EC 4.1.1.65). Genes: PSD1 (HII31_09608, A0A8H6RFN8), PSD2 (HII31_03176, A0A8H6VMB7)
  a 1,2-diacyl-sn-glycero-3-phospho-L-serine + H(+) = a 1,2-diacyl-sn-glycero-3-phosphoethanolamine + CO2 [RHEA:20828]

Not placed at a step:
Other members. Genes: HII31_11980 (A0A8H6VC19), HII31_08454 (A0A8H6VF81)

Pathway: phosphatidylethanolamine biosynthesis (phospholipid metabolism) in Pseudocercospora fuligena.
